O-Antigen nucleotide sugar biosynthesis - Mangrovimonas cancribranchiae
KEGG pathway mcaa00541
Organism: Mangrovimonas cancribranchiae (Prokaryotes > Bacteria > Bacteroidota > Mangrovimonas)
Derived from the reference map by orthology, which does not show that the pathway is active here.
Only part of this genome's gene assignments is listed here.
Class: Metabolism > Glycan biosynthesis and metabolism

CMP-KDO biosynthesis, ribulose-5P => CMP-KDO (module M00063, complete in this genome)
1) D-Ribulose 5-phosphate <=> D-Arabinose 5-phosphate. Reaction R01530.
2) D-Arabinose 5-phosphate => 3-Deoxy-D-manno-octulosonate 8-phosphate. 3-Deoxy-D-manno-octulosonate 8-phosphate + Orthophosphate <=> Phosphoenolpyruvate + D-Arabinose 5-phosphate + H2O (R03254, EC 2.5.1.55). Catalysed by 2-dehydro-3-deoxyphosphooctonate aldolase (KDO 8-P synthase): kdsA (R3L15_08800).
3) 3-Deoxy-D-manno-octulosonate 8-phosphate => 3-Deoxy-D-manno-octulosonate. 3-Deoxy-D-manno-octulosonate 8-phosphate + H2O <=> 3-Deoxy-D-manno-octulosonate + Orthophosphate (R03350, EC 3.1.3.45). Catalysed by 3-deoxy-D-manno-octulosonate 8-phosphate phosphatase (KDO 8-P phosphatase): R3L15_04560.
4) 3-Deoxy-D-manno-octulosonate => CMP-3-deoxy-D-manno-octulosonate. CTP + 3-Deoxy-D-manno-octulosonate <=> Diphosphate + CMP-3-deoxy-D-manno-octulosonate (R03351, EC 2.7.7.38). Catalysed by 3-deoxy-manno-octulosonate cytidylyltransferase (CMP-KDO synthetase): kdsB (R3L15_06840).

dTDP-L-Rha biosynthesis, Glc-1P => dTDP-L-Rha (module M00793, complete in this genome)
1) D-Glucose 1-phosphate => dTDP-glucose. Reaction R02328.
2) dTDP-glucose => dTDP-4-oxo-6-deoxy-D-glucose. Reaction R06513.
3) dTDP-4-oxo-6-deoxy-D-glucose <=> dTDP-4-dehydro-beta-L-rhamnose (R06514, EC 5.1.3.13). Catalysed by dTDP-4-dehydrorhamnose 3,5-epimerase: rfbC (R3L15_13345).
4) dTDP-4-dehydro-beta-L-rhamnose => dTDP-L-rhamnose. dTDP-L-rhamnose + NADP+ <=> dTDP-4-dehydro-beta-L-rhamnose + NADPH + H+ (R02777, EC 1.1.1.133). Catalysed by dTDP-4-dehydrorhamnose reductase: rfbD (R3L15_13340).

Further reactions
* UDP-N-acetyl-alpha-D-glucosamine <=> UDP-N-acetyl-D-mannosamine (R00420, EC 5.1.3.14). Catalysed by UDP-N-acetylglucosamine 2-epimerase (non-hydrolysing): wecB (R3L15_01595).
* D-Mannose 1-phosphate <=> GDP-mannose. GTP + D-Mannose 1-phosphate <=> Diphosphate + GDP-mannose (R00885, EC 2.7.7.13). Catalysed by mannose-1-phosphate guanylyltransferase: R3L15_03095.

Modules complete in this genome
* CMP-KDO biosynthesis, ribulose-5P => CMP-KDO (M00063)
* dTDP-L-Rha biosynthesis, Glc-1P => dTDP-L-Rha (M00793)
